A KEGG organism pathway
Organism: Owariibacterium komagatae (Prokaryotes > Bacteria > Clostridia > Owariibacterium)
Genes are placed on KEGG's reference pathway by orthology. The organism may not use every step.
Only part of this genome's gene assignments is listed here.

## Reactions
(R)-2-Methylmalate <=> 2-Methylmaleate. (R)-2-Methylmalate <=> 2-Methylmaleate + H2O (R03896, EC 4.2.1.35). Catalysed by 3-isopropylmalate/(R)-2-methylmalate dehydratase small subunit: leuD (Ruko_32430).
2-Methylmaleate <=> D-erythro-3-Methylmalate. 2-Methylmaleate + H2O <=> D-erythro-3-Methylmalate (R03898, EC 4.2.1.35). Catalysed by 3-isopropylmalate/(R)-2-methylmalate dehydratase small subunit: leuD.
D-erythro-3-Methylmalate <=> 2-Oxobutanoate. 2-Oxobutanoate + CO2 + NADH + H+ <=> D-erythro-3-Methylmalate + NAD+ (R00994, EC 1.1.1.85). Catalysed by 3-isopropylmalate dehydrogenase: leuB (Ruko_32420).
Pyruvate => (S)-2-Acetolactate. (S)-2-Acetolactate + CO2 <=> 2 Pyruvate (R00226, EC 2.2.1.6). Catalysed by acetolactate synthase I/II/III large subunit: ilvB (Ruko_00620); acetolactate synthase I/III small subunit: ilvN (Ruko_00630).

Name of this pathway: C5-Branched dibasic acid metabolism - Owariibacterium komagatae
KEGG pathway oko00660
Class: Metabolism > Carbohydrate metabolism
